MapMan bin: Protein translocation > chloroplast > outer envelope TOC translocation system
Species: Petunia axillaris
Database: MapMan bin assignment (PLAZA 5.0)
Identifier: 23.1.2
Parent bin: Protein translocation > chloroplast
Child terms with annotated genes: Protein translocation > chloroplast > outer envelope TOC translocation system > translocation channel (Toc75-III) (1); Protein translocation > chloroplast > outer envelope TOC translocation system > receptor GTPase (Toc90/120/132/159) (4); Protein translocation > chloroplast > outer envelope TOC translocation system > receptor GTPase (Toc33/Toc34) (2); Protein translocation > chloroplast > outer envelope TOC translocation system > regulatory factor (Toc12) (2); Protein translocation > chloroplast > outer envelope TOC translocation system > regulatory kinase (KOG1) (2)

Protein translocation > chloroplast > outer envelope TOC translocation system > translocation channel (Toc75-III) (1):
Peaxi162Scf00481g00322

Protein translocation > chloroplast > outer envelope TOC translocation system > receptor GTPase (Toc90/120/132/159) (4):
Peaxi162Scf00362g00094, Peaxi162Scf00088g01010, Peaxi162Scf00698g00016, Peaxi162Scf00001g00511

Protein translocation > chloroplast > outer envelope TOC translocation system > receptor GTPase (Toc33/Toc34) (2):
Peaxi162Scf00167g01122, Peaxi162Scf00073g02022

Protein translocation > chloroplast > outer envelope TOC translocation system > regulatory factor (Toc12) (2):
Peaxi162Scf00553g00055, Peaxi162Scf00207g00438

Protein translocation > chloroplast > outer envelope TOC translocation system > regulatory kinase (KOG1) (2):
Peaxi162Scf01131g00116, Peaxi162Scf00349g00002
